FMN biosynthesis in Marinifilum breve

Class: Cofactor biosynthesis. Proteins placed by automatic annotation (unreviewed entries).

Sub-pathway: FMN from riboflavin (ATP route)
Step 1 of 1: riboflavin kinase (EC 2.7.1.26); FAD synthase (EC 2.7.7.2). Genes: DF185_13100 (A0A2V3ZX58)
  riboflavin + ATP = FMN + ADP + H(+) [RHEA:14357]
  FMN + ATP + H(+) = FAD + diphosphate [RHEA:17237]
